Flavobacterium_frigidarium_A3_bc50_testmultiplegenomes (TheMEMOLab/SalmonMicrobialGenomeAtlas_SMGA): Glycolysis/gluconeogenesis
Organism: Flavobacterium frigidarium
29 reactions and 30 genes.

- Ethanol + Nicotinamide adenine dinucleotide ⇌ Acetaldehyde + proton + Nicotinamide adenine dinucleotide - reduced in the cytosol. alcohol dehydrogenase (ethanol) (EC 1.1.1.1, 1.1.1.71), encoded by Flavobacterium_frigidarium_A3_bc50__testmultiplegenomes.RAST.CDS.585.
- Acetaldehyde + Water + Nicotinamide adenine dinucleotide → Acetate + 2 proton + Nicotinamide adenine dinucleotide - reduced in the cytosol. Aldehyde Dehydrogenase (Acetaldehyde, NAD) (EC 1.2.1.3, 1.2.1.5), encoded by Flavobacterium_frigidarium_A3_bc50__testmultiplegenomes.RAST.CDS.3225 or Flavobacterium_frigidarium_A3_bc50__testmultiplegenomes.RAST.CDS.1301.
- Acetate + ATP + Coenzyme A → Acetyl-CoA + AMP + Diphosphate in the cytosol. Acetyl Coenzyme A Synthetase (EC 6.2.1.1), encoded by Flavobacterium_frigidarium_A3_bc50__testmultiplegenomes.RAST.CDS.1938 or Flavobacterium_frigidarium_A3_bc50__testmultiplegenomes.RAST.CDS.546 or Flavobacterium_frigidarium_A3_bc50__testmultiplegenomes.RAST.CDS.547.
- S-Acetyldihydrolipoamide + Coenzyme A ⇌ Acetyl-CoA + dihydrolipoamide in the cytosol. pyruvate dehydrogenase (dihydrolipoamide) reversible (EC 2.3.1.12, 2.3.1.168), encoded by Flavobacterium_frigidarium_A3_bc50__testmultiplegenomes.RAST.CDS.669.
- dihydrolipoamide + Nicotinamide adenine dinucleotide → proton + lipoamide + Nicotinamide adenine dinucleotide - reduced in the cytosol. pyruvate dehydrogenase (dihydrolipoamide dehydrogenase), encoded by Flavobacterium_frigidarium_A3_bc50__testmultiplegenomes.RAST.CDS.1283 or Flavobacterium_frigidarium_A3_bc50__testmultiplegenomes.RAST.CDS.2519.
- Acetaldehyde + Water + Nicotinamide adenine dinucleotide phosphate → Acetate + 2 proton + Nicotinamide adenine dinucleotide phosphate - reduced in the cytosol. Aldehyde Dehydrogenase (Acetaldehyde, NADP) (EC 1.2.1.-, 1.2.1.4, 1.2.1.5), encoded by Flavobacterium_frigidarium_A3_bc50__testmultiplegenomes.RAST.CDS.1586 or Flavobacterium_frigidarium_A3_bc50__testmultiplegenomes.RAST.CDS.57.
- D-Glycerate 2-phosphate ⇌ Water + Phosphoenolpyruvate in the cytosol. Enolase (EC 4.2.1.11), encoded by Flavobacterium_frigidarium_A3_bc50__testmultiplegenomes.RAST.CDS.751.
- ADP + proton + Phosphoenolpyruvate → ATP + Pyruvate in the cytosol. Pyruvate Kinase (EC 2.7.1.40), encoded by Flavobacterium_frigidarium_A3_bc50__testmultiplegenomes.RAST.CDS.3324.
- GDP + proton + Phosphoenolpyruvate → GTP + Pyruvate in the cytosol. GTP:Pyruvate O2-Phosphotransferase, encoded by Flavobacterium_frigidarium_A3_bc50__testmultiplegenomes.RAST.CDS.3324.
- CDP + proton + Phosphoenolpyruvate → CTP + Pyruvate in the cytosol. CTP:Pyruvate O2-Phosphotransferase, encoded by Flavobacterium_frigidarium_A3_bc50__testmultiplegenomes.RAST.CDS.3324.
- proton + Phosphoenolpyruvate + UDP → Pyruvate + UTP in the cytosol. UTP:Pyruvate O2-Phosphotransferase, encoded by Flavobacterium_frigidarium_A3_bc50__testmultiplegenomes.RAST.CDS.3324.
- dADP + proton + Phosphoenolpyruvate → dATP + Pyruvate in the cytosol. DATP:Pyruvate O2-Phosphotransferase (EC 2.7.1.40), encoded by Flavobacterium_frigidarium_A3_bc50__testmultiplegenomes.RAST.CDS.3324.
- dGDP + proton + Phosphoenolpyruvate → dGTP + Pyruvate in the cytosol. DATP:Pyruvate O2-Phosphotransferase, encoded by Flavobacterium_frigidarium_A3_bc50__testmultiplegenomes.RAST.CDS.3324.
- ATP + D-Fructose 1-phosphate → ADP + D-Fructose 1,6-bisphosphate + proton in the cytosol. fructose-1-phosphate kinase (EC 2.7.1.56), encoded by Flavobacterium_frigidarium_A3_bc50__testmultiplegenomes.RAST.CDS.3304.
- D-Fructose 1,6-bisphosphate ⇌ Dihydroxyacetone phosphate + Glyceraldehyde 3-phosphate in the cytosol. Fructose-Bisphosphate Aldolase (EC 4.1.2.13), encoded by Flavobacterium_frigidarium_A3_bc50__testmultiplegenomes.RAST.CDS.587.
- Dihydroxyacetone phosphate ⇌ Glyceraldehyde 3-phosphate in the cytosol. Triose-Phosphate Isomerase (EC 5.3.1.1), encoded by Flavobacterium_frigidarium_A3_bc50__testmultiplegenomes.RAST.CDS.2347.
- Glyceraldehyde 3-phosphate + Nicotinamide adenine dinucleotide + hydrogenphosphate ⇌ 3-Phospho-D-glyceroyl phosphate + proton + Nicotinamide adenine dinucleotide - reduced in the cytosol. Glyceraldehyde-3-Phosphate Dehydrogenase (EC 1.2.1.12, 1.2.1.59), encoded by Flavobacterium_frigidarium_A3_bc50__testmultiplegenomes.RAST.CDS.861 or Flavobacterium_frigidarium_A3_bc50__testmultiplegenomes.RAST.CDS.2767 or Flavobacterium_frigidarium_A3_bc50__testmultiplegenomes.RAST.CDS.1837 or Flavobacterium_frigidarium_A3_bc50__testmultiplegenomes.RAST.CDS.1426.
- 3-Phospho-D-glycerate + ATP ⇌ 3-Phospho-D-glyceroyl phosphate + ADP in the cytosol. Phosphoglycerate Kinase (EC 2.7.2.3), encoded by Flavobacterium_frigidarium_A3_bc50__testmultiplegenomes.RAST.CDS.208.
- D-Fructose 1,6-bisphosphate + Water → D-Fructose 6-phosphate + hydrogenphosphate in the cytosol. Fructose-Bisphosphatase (EC 3.1.3.11), encoded by Flavobacterium_frigidarium_A3_bc50__testmultiplegenomes.RAST.CDS.3151.
- beta-D-glucose 6-phosphate ⇌ D-Fructose 6-phosphate in the cytosol. beta-D-Glucose 6-phosphate ketol-isomerase (EC 5.3.1.9), encoded by Flavobacterium_frigidarium_A3_bc50__testmultiplegenomes.RAST.CDS.87 or Flavobacterium_frigidarium_A3_bc50__testmultiplegenomes.RAST.CDS.3333.
- ATP + D-Fructose 6-phosphate → ADP + D-Fructose 1,6-bisphosphate + proton in the cytosol. Phosphofructokinase (EC 2.7.1.11), encoded by Flavobacterium_frigidarium_A3_bc50__testmultiplegenomes.RAST.CDS.1425.
- D-Glucose 6-phosphate ⇌ D-Fructose 6-phosphate in the cytosol. Glucose-6-Phosphate Isomerase (EC 5.3.1.9), encoded by Flavobacterium_frigidarium_A3_bc50__testmultiplegenomes.RAST.CDS.3333 or Flavobacterium_frigidarium_A3_bc50__testmultiplegenomes.RAST.CDS.87.
- beta D-glucose ⇌ D-glucose in the cytosol. aldose 1-epimerase (glucose), reversible, encoded by Flavobacterium_frigidarium_A3_bc50__testmultiplegenomes.RAST.CDS.1596.
- ATP + D-Glucose 1-phosphate + proton → ADP alpha-D-glucoside(2-) + Diphosphate in the cytosol. glucose-1-phosphate adenylyltransferase (EC 2.7.7.27), encoded by Flavobacterium_frigidarium_A3_bc50__testmultiplegenomes.RAST.CDS.1980.
- ATP + D-Tagatose 6-phosphate → ADP + proton + D-Tagatose 1,6-biphosphate in the cytosol. Phosphofructokinase (EC 2.7.1.11, 2.7.1.144, 2.7.1.56), encoded by Flavobacterium_frigidarium_A3_bc50__testmultiplegenomes.RAST.CDS.1425.
- D-Glycerate 2-phosphate ⇌ 3-Phospho-D-glycerate in the cytosol. Phosphoglycerate Mutase (EC 5.4.2.1, 5.4.2.11, 5.4.2.12), encoded by Flavobacterium_frigidarium_A3_bc50__testmultiplegenomes.RAST.CDS.2933.
- D-Glucose 1-phosphate ⇌ D-Glucose 6-phosphate in the cytosol. Phosphoglucomutase (EC 5.4.2.2, 5.4.2.5, 5.4.2.8), encoded by Flavobacterium_frigidarium_A3_bc50__testmultiplegenomes.RAST.CDS.920.
- beta D-Glucose 1-phosphate ⇌ beta-D-glucose 6-phosphate in the cytosol. phosphoglucomutase, encoded by Flavobacterium_frigidarium_A3_bc50__testmultiplegenomes.RAST.CDS.539.
- D-Glyceraldehyde + Water + Nicotinamide adenine dinucleotide ⇌ D-glycerate + 2 proton + Nicotinamide adenine dinucleotide - reduced in the cytosol. D-Glyceraldehyde:NAD+ Oxidoreductase Ec:1.2.1.3, encoded by Flavobacterium_frigidarium_A3_bc50__testmultiplegenomes.RAST.CDS.1301 or Flavobacterium_frigidarium_A3_bc50__testmultiplegenomes.RAST.CDS.3225.

Genes: Flavobacterium_frigidarium_A3_bc50__testmultiplegenomes.RAST.CDS.1938, Flavobacterium_frigidarium_A3_bc50__testmultiplegenomes.RAST.CDS.546, Flavobacterium_frigidarium_A3_bc50__testmultiplegenomes.RAST.CDS.547, Flavobacterium_frigidarium_A3_bc50__testmultiplegenomes.RAST.CDS.585, Flavobacterium_frigidarium_A3_bc50__testmultiplegenomes.RAST.CDS.3225, Flavobacterium_frigidarium_A3_bc50__testmultiplegenomes.RAST.CDS.1301, Flavobacterium_frigidarium_A3_bc50__testmultiplegenomes.RAST.CDS.1586, Flavobacterium_frigidarium_A3_bc50__testmultiplegenomes.RAST.CDS.57, Flavobacterium_frigidarium_A3_bc50__testmultiplegenomes.RAST.CDS.751, Flavobacterium_frigidarium_A3_bc50__testmultiplegenomes.RAST.CDS.587, Flavobacterium_frigidarium_A3_bc50__testmultiplegenomes.RAST.CDS.3151, Flavobacterium_frigidarium_A3_bc50__testmultiplegenomes.RAST.CDS.3304, Flavobacterium_frigidarium_A3_bc50__testmultiplegenomes.RAST.CDS.87, Flavobacterium_frigidarium_A3_bc50__testmultiplegenomes.RAST.CDS.3333, Flavobacterium_frigidarium_A3_bc50__testmultiplegenomes.RAST.CDS.1596, Flavobacterium_frigidarium_A3_bc50__testmultiplegenomes.RAST.CDS.861, Flavobacterium_frigidarium_A3_bc50__testmultiplegenomes.RAST.CDS.2767, Flavobacterium_frigidarium_A3_bc50__testmultiplegenomes.RAST.CDS.1837, Flavobacterium_frigidarium_A3_bc50__testmultiplegenomes.RAST.CDS.1426, Flavobacterium_frigidarium_A3_bc50__testmultiplegenomes.RAST.CDS.1980, Flavobacterium_frigidarium_A3_bc50__testmultiplegenomes.RAST.CDS.669, Flavobacterium_frigidarium_A3_bc50__testmultiplegenomes.RAST.CDS.1283, Flavobacterium_frigidarium_A3_bc50__testmultiplegenomes.RAST.CDS.2519, Flavobacterium_frigidarium_A3_bc50__testmultiplegenomes.RAST.CDS.1425, Flavobacterium_frigidarium_A3_bc50__testmultiplegenomes.RAST.CDS.208, Flavobacterium_frigidarium_A3_bc50__testmultiplegenomes.RAST.CDS.2933, Flavobacterium_frigidarium_A3_bc50__testmultiplegenomes.RAST.CDS.920, Flavobacterium_frigidarium_A3_bc50__testmultiplegenomes.RAST.CDS.539, Flavobacterium_frigidarium_A3_bc50__testmultiplegenomes.RAST.CDS.3324, Flavobacterium_frigidarium_A3_bc50__testmultiplegenomes.RAST.CDS.2347